Hydrogen sulfide biosynthesis in Teratosphaeria nubilosa

Class: Sulfur metabolism. Proteins placed by automatic annotation (unreviewed entries).

Sub-pathway: sulfite from sulfate
Step 1 of 3: sulfate adenylyltransferase (EC 2.7.7.4); adenylyl-sulfate kinase (EC 2.7.1.25). Genes: MET3 (EJ03DRAFT_323193, A0A6G1LML6)
  sulfate + ATP + H(+) = adenosine 5'-phosphosulfate + diphosphate [RHEA:18133]
  adenosine 5'-phosphosulfate + ATP = 3'-phosphoadenylyl sulfate + ADP + H(+) [RHEA:24152]
Step 2 of 3: adenylyl-sulfate kinase (EC 2.7.1.25). Genes: EJ03DRAFT_290514 (A0A6G1LEE9)
  adenosine 5'-phosphosulfate + ATP = 3'-phosphoadenylyl sulfate + ADP + H(+) [RHEA:24152]
